A KEGG organism pathway
Organism: Iodobacter fluviatilis (Prokaryotes > Bacteria > Betaproteobacteria > Iodobacter)
Derived from the reference map by orthology, which does not show that the pathway is active here.
Only part of this genome's gene assignments is listed here.

[Genes]
- C1H71_18395: thymidylate synthase [K00560; EC 2.1.1.45]
- glyA (C1H71_17225): glycine hydroxymethyltransferase [K00600; EC 2.1.2.1]

The pathway described above: Folate transport and metabolism - Iodobacter fluviatilis
KEGG pathway ifl04981
Class: Organismal Systems > Digestive system
